# Porphyrin metabolism - Acinetobacter chenhuanii
KEGG pathway achu00860
Organism: Acinetobacter chenhuanii (Prokaryotes > Bacteria > other Gammaproteobacteria > Acinetobacter)
The steps and any description are KEGG's general ones. This genome's genes are matched to them by orthology.
Only part of this genome's gene assignments is listed here.
Class: Metabolism > Metabolism of cofactors and vitamins

Porphyrins are a group of chemical compounds with the backbone ring structure consisting of four linked pyrrole units. Metal complexes of porphyrins, as well as those of corrinoids with the one-carbon shorter ring structure, play important biological roles. They include iron-containing heme, magnesium-containing chlorophyll, nickel-containing coenzyme F430 and cobalt-containing cobamide (such as vitamin B12 coenzyme) as shown in this map.

## Heme biosynthesis, plants and bacteria, glutamate => heme (module M00121, partly present)
1. L-Glutamate => L-Glutamyl-tRNA(Glu). tRNA(Glu) + L-Glutamate + ATP <=> L-Glutamyl-tRNA(Glu) + Diphosphate + AMP (R05578, EC 6.1.1.17). Catalysed by glutamyl-tRNA synthetase: gltX (ABLB96_01180).
2. L-Glutamyl-tRNA(Glu) => (S)-4-Amino-5-oxopentanoate. L-Glutamyl-tRNA(Glu) + NADPH + H+ <=> (S)-4-Amino-5-oxopentanoate + tRNA(Glu) + NADP+ (R04109, EC 1.2.1.70). Catalysed by glutamyl-tRNA reductase: hemA (ABLB96_06730).
3. (S)-4-Amino-5-oxopentanoate => 5-Aminolevulinate. Reaction R02272.
4. 5-Aminolevulinate => Porphobilinogen. 2 5-Aminolevulinate <=> Porphobilinogen + 2 H2O (R00036, EC 4.2.1.24). Catalysed by porphobilinogen synthase: hemB (ABLB96_07070).
5. Porphobilinogen => Hydroxymethylbilane. 4 Porphobilinogen + H2O <=> Hydroxymethylbilane + 4 Ammonia (R00084, EC 2.5.1.61). Catalysed by hydroxymethylbilane synthase: hemC (ABLB96_03980).
6. Hydroxymethylbilane => Uroporphyrinogen III. Reaction R03165.
7. Uroporphyrinogen III => Coproporphyrinogen III. Uroporphyrinogen III <=> Coproporphyrinogen III + 4 CO2 (R03197, EC 4.1.1.37). Catalysed by uroporphyrinogen decarboxylase: hemE (ABLB96_15465).
8. Coproporphyrinogen III => Protoporphyrinogen IX. Coproporphyrinogen III + Oxygen <=> Protoporphyrinogen IX + 2 CO2 + 2 H2O (R03220, EC 1.3.3.3). Catalysed by coproporphyrinogen III oxidase: hemF (ABLB96_00680).
9. Protoporphyrinogen IX => Protoporphyrin. Reaction R03222 or R09489 or R12605.
10. Protoporphyrin => Heme. Reaction R00310.

## Siroheme biosynthesis, glutamyl-tRNA => siroheme (module M00846, partly present)
1. L-Glutamyl-tRNA(Glu) => (S)-4-Amino-5-oxopentanoate. Reaction R04109 (hemA), as in step 2 of module M00121.
2. (S)-4-Amino-5-oxopentanoate => 5-Aminolevulinate. Reaction R02272.
3. 5-Aminolevulinate => Porphobilinogen. Reaction R00036 (hemB), as in step 4 of module M00121.
4. Porphobilinogen => Hydroxymethylbilane. Reaction R00084 (hemC), as in step 5 of module M00121.
5. Hydroxymethylbilane => Uroporphyrinogen III. Reaction R03165.
6. Uroporphyrinogen III => Precorrin 2. 2 S-Adenosyl-L-methionine + Uroporphyrinogen III <=> 2 S-Adenosyl-L-homocysteine + Precorrin 2 (R03194, EC 2.1.1.107). Catalysed by uroporphyrin-III C-methyltransferase / precorrin-2 dehydrogenase / sirohydrochlorin ferrochelatase: cysG (ABLB96_17220).
7. Precorrin 2 => Sirohydrochlorin. Precorrin 2 + NAD+ <=> Sirohydrochlorin + NADH + H+ (R03947, EC 1.3.1.76). Catalysed by uroporphyrin-III C-methyltransferase / precorrin-2 dehydrogenase / sirohydrochlorin ferrochelatase: cysG.
8. Sirohydrochlorin => Siroheme. Siroheme + 2 H+ <=> Fe2+ + Sirohydrochlorin (R02864, EC 4.99.1.4). Catalysed by uroporphyrin-III C-methyltransferase / precorrin-2 dehydrogenase / sirohydrochlorin ferrochelatase: cysG.

## Further reactions
Adenosyl cobinamide => Adenosyl cobinamide phosphate. Adenosyl cobinamide + ATP <=> Adenosyl cobinamide phosphate + ADP (R05221, EC 2.7.1.156). Catalysed by adenosylcobinamide kinase / adenosylcobinamide-phosphate guanylyltransferase: cobU (ABLB96_12300).
Adenosyl cobinamide => Adenosyl cobinamide phosphate. Adenosyl cobinamide + GTP <=> Adenosyl cobinamide phosphate + GDP (R06558, EC 2.7.1.156). Catalysed by adenosylcobinamide kinase / adenosylcobinamide-phosphate guanylyltransferase: cobU.
Adenosyl cobinamide phosphate => Adenosine-GDP-cobinamide. Adenosyl cobinamide phosphate + GTP <=> Adenosine-GDP-cobinamide + Diphosphate (R05222, EC 2.7.7.62). Catalysed by adenosylcobinamide kinase / adenosylcobinamide-phosphate guanylyltransferase: cobU.
N1-(5-Phospho-alpha-D-ribosyl)-5,6-dimethylbenzimidazole => alpha-Ribazole. N1-(5-Phospho-alpha-D-ribosyl)-5,6-dimethylbenzimidazole + H2O <=> alpha-Ribazole + Orthophosphate (R04594, EC 3.1.3.73). Catalysed by alpha-ribazole phosphatase: ABLB96_12290.
Uroporphyrinogen I => Coproporphyrinogen I. Uroporphyrinogen I <=> Coproporphyrinogen I + 4 CO2 (R04972, EC 4.1.1.37). Catalysed by uroporphyrinogen decarboxylase: hemE.
Fe2+ => Fe3+. Oxygen + 4 Fe2+ + 4 H+ <=> 4 Fe3+ + 2 H2O (R00078, EC 1.16.3.1). Catalysed by bacterioferritin: bfr (ABLB96_01035), bfr (ABLB96_06550).
Heme => Heme O. Heme + H2O + trans,trans-Farnesyl diphosphate <=> Heme O + Diphosphate (R07411, EC 2.5.1.141). Catalysed by heme o synthase: cyoE (ABLB96_09135).
